DNA replication in Flavobacterium weaverense

Class: Genetic information processing. Proteins placed by automatic annotation (unreviewed entries).

Member: ribonucleoside-diphosphate reductase (EC 1.17.4.1). Genes: BC961_0095 (A0A3L9ZZ52)
  a 2'-deoxyribonucleoside 5'-diphosphate + [thioredoxin]-disulfide + H2O = a ribonucleoside 5'-diphosphate + [thioredoxin]-dithiol [RHEA:23252]
Other members. Genes: BC961_0093 (A0A3M0A2Q4)
